Organism: Erysiphe pulchra. Proteins placed by automatic annotation (unreviewed entries).

Sub-pathway: FMN from riboflavin (ATP route)
Step 1 of 1: riboflavin kinase (EC 2.7.1.26). Genes: EPUL_005006 (A0A2S4PL59)
  riboflavin + ATP = FMN + ADP + H(+) [RHEA:14357]

Pathway: FMN biosynthesis (cofactor biosynthesis) in Erysiphe pulchra.
